Pathway: Riboflavin metabolism - Oryzias latipes (Japanese medaka)
KEGG pathway ola00740
Organism: Oryzias latipes (Japanese medaka) (Eukaryotes > Animals > Fishes > other Teleostei)
Derived from the reference map by orthology, which does not show that the pathway is active here.
Class: Metabolism > Metabolism of cofactors and vitamins

Reactions:
Riboflavin => FMN. ATP + Riboflavin <=> ADP + FMN (R00549, EC 2.7.1.26). Catalysed by riboflavin kinase: rfk (101157542).
FMN => FAD. ATP + FMN <=> Diphosphate + FAD (R00161, EC 2.7.7.2). Catalysed by FAD synthetase: flad1 (101174531).
FMN => Riboflavin. FMN + H2O <=> Riboflavin + Orthophosphate (R00548, EC 3.1.3.2). Catalysed by tartrate-resistant acid phosphatase type 5: acp5a (101175134); low molecular weight phosphotyrosine protein phosphatase: acp1 (101158570); lysosomal acid phosphatase: acp2 (101166200).
Riboflavin => Reduced riboflavin. Reduced riboflavin + NADP+ <=> Riboflavin + NADPH + H+ (R05707, EC 1.5.1.30). Catalysed by biliverdin reductase / flavin reductase: blvrb (101163919).
FAD => FMN. FAD + H2O <=> AMP + FMN (R00160, EC 3.6.1.9). Catalysed by ectonucleotide pyrophosphatase/phosphodiesterase family member 1/3: 101171013, enpp1 (101155077).
FAD => FADH2. FAD + NADPH + H+ <=> FADH2 + NADP+ (R09520, EC 1.5.1.30). Catalysed by biliverdin reductase / flavin reductase: blvrb.

Compounds on the reference map, across all species:
FAD; GTP; FMN; D-Ribulose 5-phosphate; Dimethylallyl diphosphate; Riboflavin; Ribitol; Reduced riboflavin; 5-Amino-6-(5'-phosphoribosylamino)uracil; 2,5-Diamino-6-(5-phospho-D-ribosylamino)pyrimidin-4(3H)-one; FADH2; Prenol; Lumichrome; Reduced FMN; Dimethylbenzimidazole; 6,7-Dimethyl-8-(D-ribityl)lumazine; 5-Amino-6-(5'-phospho-D-ribitylamino)uracil; 5-Amino-6-(1-D-ribitylamino)uracil; 7-Hydroxy-6-methyl-8-ribityllumazine; L-3,4-Dihydroxybutan-2-one 4-phosphate; 2-Amino-5-formylamino-6-(5-phospho-D-ribosylamino)pyrimidin-4(3H)-one; 2,5-Diamino-6-(5-phospho-D-ribitylamino)pyrimidin-4(3H)-one; Dimethylallyl phosphate; Prenylated FMNH2

Related pathways:
Pentose phosphate pathway; Pentose and glucuronate interconversions; Purine metabolism; Porphyrin metabolism; Terpenoid backbone biosynthesis
